Organism: Arabidopsis thaliana
Source: MapMan bin assignment (PLAZA 5.0)

Genes assigned to this bin (7):
BPC2 BPC4 BPC7 BPC5 BPC6 BPC1 BPC3

MapMan bin: RNA biosynthesis > transcriptional regulation > transcription factor (BBR/BPC)
Identifier: 15.5.32
Parent bin: RNA biosynthesis > transcriptional regulation
